L-serine biosynthesis in Falsigemmobacter intermedius

Class: Amino-acid biosynthesis. Proteins placed by automatic annotation (unreviewed entries).

Sub-pathway: L-serine from 3-phospho-D-glycerate
Step 1 of 3: phosphoglycerate dehydrogenase (EC 1.1.1.95). Genes: EP867_07670 (A0A444MD01)
  (2R)-3-phosphoglycerate + NAD(+) = 3-phosphooxypyruvate + NADH + H(+) [RHEA:12641]
Step 2 of 3: phosphoserine transaminase (EC 2.6.1.52). Genes: EP867_07665 (A0A444MCZ4)
  O-phospho-L-serine + 2-oxoglutarate = 3-phosphooxypyruvate + L-glutamate [RHEA:14329]
  4-(phosphooxy)-L-threonine + 2-oxoglutarate = (R)-3-hydroxy-2-oxo-4-phosphooxybutanoate + L-glutamate [RHEA:16573]
Step 3 of 3: phosphoserine phosphatase (EC 3.1.3.3). Genes: serB (EP867_07645, A0A444MD06)
  O-phospho-L-serine + H2O = L-serine + phosphate [RHEA:21208]
  O-phospho-D-serine + H2O = D-serine + phosphate [RHEA:24873]
